# Protein processing in endoplasmic reticulum - Dendroctonus ponderosae (mountain pine beetle)
KEGG pathway dpa04141
Organism: Dendroctonus ponderosae (mountain pine beetle) (Eukaryotes > Animals > Insects > Coleoptera)
Genes are placed on KEGG's reference pathway by orthology. The organism may not use every step.
Class: Genetic Information Processing > Folding, sorting and degradation

The endoplasmic reticulum (ER) is a subcellular organelle where proteins are folded with the help of lumenal chaperones. Newly synthesized peptides enter the ER via the sec61 pore and are glycosylated. Correctly folded proteins are packaged into transport vesicles that shuttle them to the Golgi complex. Misfolded proteins are retained within the ER lumen in complex with molecular chaperones. Proteins that are terminally misfolded bind to BiP and are directed toward degradation through the proteasome in a process called ER-associated degradation (ERAD). Accumulation of misfolded proteins in the ER causes ER stress and activates a signaling pathway called the unfolded protein response (UPR). In certain severe situations, however, the protective mechanisms activated by the UPR are not sufficient to restore normal ER function and cells die by apoptosis.

[Genes]
- 109545449: protein transport protein Sec61 subunit alpha [K10956]
- 125504453: protein transport protein Sec61 subunit alpha [K10956]
- 125504632: protein transport protein Sec61 subunit alpha [K10956]
- Sec61beta (109537281): protein transport protein Sec61 subunit beta [K09481]
- 109534435: protein transport protein Sec61 subunit gamma [K07342]
- Trp1 (109538291): translocation protein SEC62 isoform X1 [K12275]
- Sec63 (109539854): translocation protein SEC63 homolog [K09540]
- 109534192: dolichyl-diphosphooligosaccharide--protein glycosyltransferase subunit 1 [K12666]
- 109546053: dolichyl-diphosphooligosaccharide--protein glycosyltransferase subunit 1 [K12666]
- OstDelta (109543612): dolichyl-diphosphooligosaccharide--protein glycosyltransferase subunit 2 [K12667]
- Dad1 (109543589): dolichyl-diphosphooligosaccharide--protein glycosyltransferase subunit DAD1 [K12668]
- Ost48 (109535146): dolichyl-diphosphooligosaccharide--protein glycosyltransferase 48 kDa subunit [K12670]
- 109536453: dolichyl-diphosphooligosaccharide--protein glycosyltransferase subunit 4 [K00730]
- Stt3A (109534743): dolichyl-diphosphooligosaccharide--protein glycosyltransferase subunit STT3A [K07151; EC 2.4.99.18]
- Stt3B (109544954): dolichyl-diphosphooligosaccharide--protein glycosyltransferase subunit STT3B [K07151; EC 2.4.99.18]
- Ostgamma (109534981): tumor suppressor candidate 3 isoform X1 [K19478]
- 109538697: oligosaccharyltransferase complex subunit ostc-B [K26501]
- kud (109544265): transmembrane protein 258 [K26502]
- 109537905: protein KRTCAP2 homolog isoform X1 [K28202]
- 109543454: mannosyl-oligosaccharide glucosidase [K01228; EC 3.2.1.106]
- 109536389: ribosome-binding protein 1 isoform X1 [K14000]
- Sil1 (109539082): nucleotide exchange factor Sil1 [K14001]
- 109533357: hypoxia up-regulated protein 1 [K09486]
- Hsc70-3 (109539187): endoplasmic reticulum chaperone BiP [K09490; EC 5.6.1.10]
- 109538558: dnaJ homolog shv [K09517]
- 125505296: dnaJ homolog shv-like [K09517]
- 109543809: dnaJ homolog subfamily [K09521]
